# Coil
Organism: Mus musculus (translated from human by orthology)
Identifier: E9Q284

Regulation collected from pathway and interaction resources:
- Vrk1 (Serine/threonine-protein kinase VRK1) activates Coil [HINT, IntAct, Lit-BM-17, PhosphoSite, REACH, RLIMS-P, SIGNOR, Sparser, dbPTM, iPTMnet; PMID 21920476, 26068304, 32365420]
- Vrk2 (Serine/threonine-protein kinase VRK2) acts on Coil [PhosphoSite, dbPTM, iPTMnet; PMID 11102515, 21920476, 26068304]
- Ccne1 (G1/S-specific cyclin-E1) activates Coil [HPRD, SPIKE, Wang; PMID 10751146, 16713569]
- Cdk2 (Cyclin-dependent kinase 2) activates Coil [HPRD, HPRD-phos, NetworKIN, PhosphoPoint, PhosphoSite, SIGNOR, iPTMnet, phosphoELM; PMID 11102515, 17570479]
- Kalrn (Kalirin) acts on Coil [HPRD, PhosphoPoint, SPIKE; PMID 16713569]
- Ppm1g (Protein phosphatase 1G) acts on Coil [DEPOD; PMID 19435804]
- Scyl1 (N-terminal kinase-like protein) acts on Coil [HPRD, PhosphoPoint, SPIKE; PMID 16713569]
- Signalling regulators without a cited paper, each activates Coil: Ifna1, Ifna11, Ifna12, Ifna13, Ifna14, Ifna15, Ifna16, Ifna2, Ifna4, Ifna5, Ifna6, Ifna7, Ifna9, Ifnab [Wang]
- Foxp3 (Forkhead box protein P3) regulates transcription of Coil [HTRIdb; PMID 20554955]
- Binding partners, no direction known: Actn1 [HPRD, SPIKE; PMID 16713569]; Actn2 [HPRD, SPIKE; PMID 16713569]; Actn4 [HPRD, SPIKE; PMID 16713569]; Ak6 [IntAct, Lit-BM-17; PMID 16079131]; Atxn1 [HINT, HPRD, IntAct, Lit-BM-17, SPIKE; PMID 12757932, 18439907, 16713569, 32814053]; Bysl [HPRD, HuRI, InnateDB, IntAct, SPIKE; PMID 16713569, 25416956, 27107012, 32296183]; C1qbp [HPRD, SPIKE; PMID 16713569]; Ccdc136 [HPRD, SPIKE; PMID 16713569]; Cep70 [HPRD, SPIKE; PMID 16713569, 17145710]; Cep76 [HPRD, SPIKE; PMID 16713569, 17145710]; Coil [HINT, HPRD, Lit-BM-17; PMID 11102515, 16713569]; Csnk2b [HPRD, SPIKE; PMID 16713569]; Cyb5r2 [HPRD, SPIKE; PMID 16713569, 17145710]; Dhx16 [HPRD, SPIKE; PMID 16713569]; Dnaja3 [HPRD, SPIKE; PMID 16713569]; Fhl5 [HPRD, SPIKE; PMID 16713569]; Fxr2 [HPRD, SPIKE; PMID 16713569]; Gcc1 [HPRD, SPIKE; PMID 16713569]; Gm49486 [HPRD, SPIKE; PMID 16713569]; Klc2 [HPRD, SPIKE; PMID 16713569, 17145710]; Klc4 [HPRD, SPIKE; PMID 16713569]; Klhl42 [HPRD, SPIKE; PMID 16713569]; Klhl8 [HPRD, SPIKE; PMID 16713569]; Kpna3 [HPRD, SPIKE; PMID 16713569]; Lnx1 [HPRD, Lit-BM-17, SPIKE; PMID 16713569]; Mad1l1 [HPRD, SPIKE; PMID 16713569]; Myo5b [HPRD, SPIKE; PMID 16713569]; Nif3l1 [HPRD, SPIKE; PMID 16713569]; Nolc1 [HPRD, Lit-BM-17, MPPI, SPIKE; PMID 9679133, 16713569, 19381672]; Ntaq1 [HPRD, IntAct, Lit-BM-17, SPIKE; PMID 16713569, 27107012]
- Binding partners, no direction known: Nudt18 [HPRD, SPIKE; PMID 16713569, 17145710]; Plekhg4 [HPRD, SPIKE; PMID 16713569]; Prepl [HPRD, SPIKE; PMID 16713569]; Prmt1 [HPRD, SPIKE; PMID 16713569]; Prmt8 [HPRD, SPIKE; PMID 16713569]; Psma1 [HPRD, SPIKE; PMID 16713569]; Psme3 [HINT, HPRD, HuRI, IntAct, Lit-BM-17, SPIKE; PMID 33961781, 35271311, 16713569, 32296183, 26186194]; Smn1 [BioGRID, HINT, HPRD, IntAct, SPIKE; PMID 12361597, 11641277, 21070772, 21072240, 16713569]; Snrpb [HINT, HPRD, IntAct; PMID 11641277, 21070772, 35271311]; Snrpf [HINT, HuRI, IntAct; PMID 33961781, 25416956, 32296183]; Snx6 [HPRD, SPIKE; PMID 16713569]; Taf9 [HINT, HPRD, Lit-BM-17, SPIKE; PMID 16079131, 16713569]; Tfcp2 [HPRD, SPIKE; PMID 16713569]; Tgs1 [HPRD, SPIKE; PMID 16713569]; Tspyl2 [HPRD, SPIKE; PMID 16713569]; Zbtb25 [HPRD, SPIKE; PMID 16713569]; Znf277 [HPRD, SPIKE; PMID 16713569]